Gut microbiome atlas model msp_0591: Primary bile acid biosynthesis
Organism: unclassified Lachnoclostridium (metagenomic species pangenome msp_0591)
4 reactions.
The model file names no subsystems; reactions are grouped by the subsystem or pathway that their identifiers have in BiGG, VMH, KEGG or MetaCyc, so a group may be only a fragment of its pathway.

1. Taurocholate amidohydrolase, EC 3.5.1.24
   H2O + Taurocholate <-> Taurine + Cholate  (cytosol)

2. chenodeoxycholoyltaurine amidohydrolase, EC 3.5.1.24, 3.5.1.74
   H2O + Taurochenodeoxycholate <-> Taurine + Chenodiol  (cytosol)

3. Glycochenodeoxycholate amidohydrolase, EC 3.5.1.24
   H2O + Glycochenodeoxycholate <-> Glycine + Chenodiol  (cytosol)

4. Glycocholate amidohydrolase, EC 3.5.1.24
   H2O + Glycocholate <-> Glycine + Cholate  (cytosol)